Organism: Drosophila erecta. Proteins placed by automatic annotation (unreviewed entries).

Sub-pathway: acetoacetate and fumarate from L-phenylalanine
Step 1 of 6: phenylalanine 4-monooxygenase (EC 1.14.16.1). Genes: Dere\GG14450 (Dere_GG14450, B3NF88)
  (6R)-L-erythro-5,6,7,8-tetrahydrobiopterin + L-phenylalanine + O2 = (4aS,6R)-4a-hydroxy-L-erythro-5,6,7,8-tetrahydrobiopterin + L-tyrosine [RHEA:20273]
Step 2 of 6: tyrosine transaminase (EC 2.6.1.5); aromatic-amino-acid transaminase (EC 2.6.1.57). Genes: Dere\GG17840 (Dere_GG17840, B3NVU4)
  L-tyrosine + 2-oxoglutarate = 3-(4-hydroxyphenyl)pyruvate + L-glutamate [RHEA:15093]
Step 4 of 6: homogentisate 1,2-dioxygenase (EC 1.13.11.5). Genes: Dere\GG23710 (Dere_GG23710, B3N4K4)
  homogentisate + O2 = 4-maleylacetoacetate + H(+) [RHEA:15449]
Step 5 of 6: maleylacetoacetate isomerase (EC 5.2.1.2). Genes: Dere\GG17372 (Dere_GG17372, B3NZS1)
  4-maleylacetoacetate = 4-fumarylacetoacetate [RHEA:14817]
Step 5 of 6: maleylacetoacetate isomerase (EC 5.2.1.2); glutathione transferase (EC 2.5.1.18). Genes: Dere\GG17371 (Dere_GG17371, B3NZS0)
  4-maleylacetoacetate = 4-fumarylacetoacetate [RHEA:14817]
  RX + glutathione = an S-substituted glutathione + a halide anion + H(+) [RHEA:16437]
Step 6 of 6: fumarylacetoacetase (EC 3.7.1.2). Genes: Dere\GG14224 (Dere_GG14224, B3NG29)
  4-fumarylacetoacetate + H2O = acetoacetate + fumarate + H(+) [RHEA:10244]

Pathway: L-phenylalanine degradation (amino-acid degradation) in Drosophila erecta.
